One subsystem of EMBL GEMs Thalassobaculum salexigens DSM 19539, a genome-scale metabolic model of Thalassobaculum salexigens DSM 19539: 3 reactions and 3 genes.
The model file names no subsystems; reactions are grouped by the subsystem or pathway that their identifiers have in BiGG, VMH, KEGG or MetaCyc, so a group may be only a fragment of its pathway.

1. Adenylate kinase (Inorganic triphosphate), EC 2.7.4.3
   AMP + Inorganic triphosphate ⇌ ADP + Diphosphate  (cytosol)
   Genes: WP_028795237.1

2. CTP synthase  NH3, EC 6.3.4.2
   ATP + Ammonium + UTP → ADP + CTP + 2 H+ + Phosphate  (cytosol)
   Genes: WP_028794862.1

3. 5-Methylcytosine aminohydrolase, EC 3.5.4.1
   H+ + H2O + 5-Methylcytosine ⇌ Ammonium + Thymine  (cytosol)
   Genes: WP_028796341.1

Genes: WP_028795237.1, WP_028794862.1, WP_028796341.1

Subsystem: Nucleotide Metabolism